GDP-alpha-D-mannose biosynthesis in Marinobacter nitratireducens

Class: Nucleotide-sugar biosynthesis. Proteins placed by automatic annotation (unreviewed entries).

Sub-pathway: GDP-alpha-D-mannose from alpha-D-mannose 1-phosphate (GTP route)
Step 1 of 1: mannose-1-phosphate guanylyltransferase (EC 2.7.7.13); mannose-6-phosphate isomerase (EC 5.3.1.8). Genes: D777_00277 (A0A072MXQ7)
  alpha-D-mannose 1-phosphate + GTP + H(+) = GDP-alpha-D-mannose + diphosphate [RHEA:15229]
  D-mannose 6-phosphate = D-fructose 6-phosphate [RHEA:12356]
